Calvin cycle in Castanea mollissima

Class: Carbohydrate biosynthesis. Proteins placed by automatic annotation (unreviewed entries).

Member: phosphoribulokinase (EC 2.7.1.19). Genes: CMV_022263 (A0A8J4QJW2)
  D-ribulose 5-phosphate + ATP = D-ribulose 1,5-bisphosphate + ADP + H(+) [RHEA:19365]
